UMP biosynthesis via de novo pathway in Croceibacterium soli

Class: Pyrimidine metabolism. Proteins placed by automatic annotation (unreviewed entries).

Sub-pathway: (S)-dihydroorotate from bicarbonate
Step 1 of 3: carbamoyl-phosphate synthase (glutamine-hydrolyzing) (EC 6.3.5.5); glutaminase (EC 3.5.1.2). Genes: carA (GRI75_03840, A0A6I4UQ27)
  hydrogencarbonate + L-glutamine + 2 ATP + H2O = carbamoyl phosphate + L-glutamate + 2 ADP + phosphate + 2 H(+) [RHEA:18633]
  L-glutamine + H2O = L-glutamate + NH4(+) [RHEA:15889]
Step 1 of 3: carbamoyl-phosphate synthase (glutamine-hydrolyzing) (EC 6.3.5.5); carbamoyl-phosphate synthase (ammonia) (EC 6.3.4.16). Genes: carB (GRI75_03835, A0A6I4UTD5)
  hydrogencarbonate + L-glutamine + 2 ATP + H2O = carbamoyl phosphate + L-glutamate + 2 ADP + phosphate + 2 H(+) [RHEA:18633]
  hydrogencarbonate + NH4(+) + 2 ATP = carbamoyl phosphate + 2 ADP + phosphate + 2 H(+) [RHEA:18029]
Step 2 of 3: aspartate carbamoyltransferase (EC 2.1.3.2). Genes: pyrB (GRI75_09105, A0A6I4UWK3)
  carbamoyl phosphate + L-aspartate = N-carbamoyl-L-aspartate + phosphate + H(+) [RHEA:20013]
Step 3 of 3: dihydroorotase (EC 3.5.2.3). Genes: pyrC (GRI75_13500, A0A6I4V0Y7)
  (S)-dihydroorotate + H2O = N-carbamoyl-L-aspartate + H(+) [RHEA:24296]

Sub-pathway: orotate from (S)-dihydroorotate (quinone route)
Step 1 of 1: dihydroorotate dehydrogenase (quinone) (EC 1.3.5.2). Genes: pyrD (GRI75_01045, A0A6I4URI7)
  (S)-dihydroorotate + a quinone = orotate + a quinol [RHEA:30187]

Sub-pathway: UMP from orotate
Step 1 of 2: orotate phosphoribosyltransferase (EC 2.4.2.10). Genes: pyrE (GRI75_07380, A0A6I4UVD4)
  orotidine 5'-phosphate + diphosphate = orotate + 5-phospho-alpha-D-ribose 1-diphosphate [RHEA:10380]
Step 2 of 2: orotidine-5'-phosphate decarboxylase (EC 4.1.1.23). Genes: pyrF (GRI75_04805, A0A6I4UTY1)
  orotidine 5'-phosphate + H(+) = UMP + CO2 [RHEA:11596]
